Gluconeogenesis in Robertmurraya kyonggiensis

Class: Carbohydrate biosynthesis. Proteins placed by automatic annotation (unreviewed entries).

Member: glucose-6-phosphate isomerase (EC 5.3.1.9). Genes: pgi (FA727_23270, A0A4U1CW11), pgi (FA727_19530, A0A4U1D1P7)
  alpha-D-glucose 6-phosphate = beta-D-fructose 6-phosphate [RHEA:11816]
Member: triose-phosphate isomerase (EC 5.3.1.1). Genes: tpiA (FA727_17700, A0A4U1D0K4)
  D-glyceraldehyde 3-phosphate = dihydroxyacetone phosphate [RHEA:18585]
Member: phosphoenolpyruvate carboxykinase (ATP) (EC 4.1.1.49). Genes: pckA (FA727_17400, A0A4U1D2D9)
  oxaloacetate + ATP = phosphoenolpyruvate + ADP + CO2 [RHEA:18617]
Member: L-serine ammonia-lyase (EC 4.3.1.17). Genes: sdaAB (FA727_04365, A0A4U1DB23)
  L-serine = pyruvate + NH4(+) [RHEA:19169]
